# Stx16
Organism: Rattus norvegicus (translated from human by orthology)
Evidence: text mining, prediction, high-throughput screens or automatic expansion of pathway diagrams; not curated as such by hand
Identifier: A0A0G2K528

Text-mined or predicted regulation:
1. E2f4 regulates transcription of Stx16 [HTRIdb, PAZAR, DoRothEA confidence D; PMID 17531812]
2. Zfp263 regulates transcription of Stx16 [ENCODE-proximal, PAZAR, DoRothEA confidence D; PMID 19887448]
3. Transcription factors without a cited paper, each regulates transcription of Stx16: A0A8I5ZMQ8, Hnf4a [ENCODE-proximal, PAZAR, DoRothEA confidence D]; A6IHU9, Egr1, Esr1, Ets1, Fos, Foxa1, Foxp1, Gata2, Mitf, Runx1 [PAZAR, DoRothEA confidence D]; A6JL60, Taf1, Tfap2a [ENCODE-proximal]; Brf2, Foxm1, Lef1, Mbd2, Six5 [ReMap, DoRothEA confidence D]; F7EYG9 [ARACNe-GTEx, ReMap, DoRothEA confidence C]; Myc [RegNetwork, TRED, DoRothEA confidence D]; Tfap2c [ENCODE-proximal, JASPAR, PAZAR, DoRothEA confidence C]